EMBL GEMs Marivita hallyeonensis DSM 29431: Histidine metabolism
Organism: Marivita hallyeonensis DSM 29431
12 reactions and 15 genes.
The model file names no subsystems; reactions are grouped by the subsystem or pathway that their identifiers have in BiGG, VMH, KEGG or MetaCyc, so a group may be only a fragment of its pathway.

1. Allantoate amidinohydrolase  reversible, EC 3.5.3.4
   Allantoate + H2O ⇌ (-)-Ureidoglycolate + Urea  (cytosol)
   Genes: WP_072775841.1

2. N-Formyl-L-glutamate amidohydrolase, EC 3.5.1.68
   H2O + N-Formyl-L-glutamate → Formate + L-Glutamate + 2 H+  (cytosol)
   Genes: WP_072775855.1

3. Histidinol-phosphate transaminase, EC 2.6.1.9
   L-Glutamate + 3-(Imidazol-4-yl)-2-oxopropyl phosphate → 2-Oxoglutarate + L-Histidinol phosphate  (cytosol)
   Genes: WP_072779991.1

4. Histidinol-phosphatase, EC 3.1.3.15
   H2O + L-Histidinol phosphate → L-Histidinol + Phosphate  (cytosol)
   Genes: WP_072777334.1

5. Histidinol dehydrogenase, EC 1.1.1.23
   H2O + L-Histidinol + 2 NAD+ → 3 H+ + L-Histidine + 2 NADH  (cytosol)
   Genes: WP_072776746.1 or WP_072777492.1 or WP_072779186.1

6. Phosphoribosylpyrophosphate synthetase, EC 2.7.6.1
   ATP + Alpha-D-Ribose 5-phosphate ⇌ AMP + H+ + 5-Phospho-alpha-D-ribose 1-diphosphate  (cytosol)
   Genes: WP_072777578.1

7. ATP phosphoribosyltransferase, EC 2.4.2.17
   ATP + 5-Phospho-alpha-D-ribose 1-diphosphate → Diphosphate + 1-(5-Phosphoribosyl)-ATP  (cytosol)
   Genes: WP_072776225.1

8. Phosphoribosyl-ATP pyrophosphatase, EC 3.6.1.31
   H2O + 1-(5-Phosphoribosyl)-ATP → H+ + Diphosphate + 1-(5-Phosphoribosyl)-AMP  (cytosol)
   Genes: WP_072776507.1 or WP_072777018.1

9. Phosphoribosyl-AMP cyclohydrolase, EC 3.5.4.19
   H2O + 1-(5-Phosphoribosyl)-AMP → 1-(5-Phosphoribosyl)-5-[(5-phosphoribosylamino)methylideneamino]imidazole-4-carboxamide  (cytosol)
   Genes: WP_072776507.1 or WP_072777018.1

10. 1-(5-phosphoribosyl)-5-[(5-phosphoribosylamino)methylideneamino)imidazole-4-carboxamide isomerase, EC 5.3.1.16
   1-(5-Phosphoribosyl)-5-[(5-phosphoribosylamino)methylideneamino]imidazole-4-carboxamide ⇌ 5-[(5-phospho-1-deoxyribulos-1-ylamino)methylideneamino]-1-(5-phosphoribosyl)imidazole-4-carboxamide  (cytosol)
   Genes: WP_072776511.1

11. Imidazole-glycerol-3-phosphate synthase, EC 4.1.3.-
   L-Glutamine + 5-[(5-phospho-1-deoxyribulos-1-ylamino)methylideneamino]-1-(5-phosphoribosyl)imidazole-4-carboxamide → 5-Amino-1-(5-Phospho-D-ribosyl)imidazole-4-carboxamide + D-erythro-1-(Imidazol-4-yl)glycerol 3-phosphate + L-Glutamate + H+  (cytosol)
   Genes: WP_072776508.1 or (WP_072776508.1 and WP_072776514.1)

12. Imidazoleglycerol-phosphate dehydratase, EC 4.2.1.19
   D-erythro-1-(Imidazol-4-yl)glycerol 3-phosphate → H2O + 3-(Imidazol-4-yl)-2-oxopropyl phosphate  (cytosol)
   Genes: WP_072776515.1

Genes: WP_072775841.1, WP_072776225.1, WP_072776746.1, WP_072777492.1, WP_072779186.1, WP_072777334.1, WP_072779991.1, WP_072776508.1, WP_072776514.1, WP_072776515.1, WP_072775855.1, WP_072776507.1, WP_072777018.1, WP_072776511.1, WP_072777578.1